MapMan bin: Cell cycle organisation > DNA replication > elongation > single-stranded-DNA binding RPA complex > component RPA1
Species: Triticum dicoccoides
Database: MapMan bin assignment (PLAZA 5.0)
Identifier: 13.2.3.5.1
Parent bin: Cell cycle organisation > DNA replication > elongation > single-stranded-DNA binding RPA complex

Genes assigned to this bin (9):
- LOC119324153 (replication protein A 70 kDa DNA-binding subunit C-like)
- LOC119359554 (replication protein A 70 kDa DNA-binding subunit C-like)
- LOC119364499 (replication protein A 70 kDa DNA-binding subunit C-like)
- LOC119291212 (replication protein A 70 kDa DNA-binding subunit B-like)
- TRIDC1AG015700
- LOC119284924 (replication protein A 70 kDa DNA-binding subunit B-like)
- LOC119316950 (replication protein A 70 kDa DNA-binding subunit C-like)
- TRIDC6AG050210
- TRIDC6BG058750
